KEGG_SPLICING_FACTOR_1
Populus trichocarpa, PlantGSEA

splicing factor 1

Genes (1):
- Potri.003G107200
